Organism: Micropruina glycogenica. Proteins placed by automatic annotation (unreviewed entries).

Sub-pathway: 1,4-dihydroxy-2-naphthoate from chorismate
Step 2 of 7: 2-succinyl-5-enolpyruvyl-6-hydroxy-3-cyclohexene-1-carboxylic-acid synthase (EC 2.2.1.9). Genes: menD (MPLG2_0331, A0A2N9JB42)
  isochorismate + 2-oxoglutarate + H(+) = 5-enolpyruvoyl-6-hydroxy-2-succinyl-cyclohex-3-ene-1-carboxylate + CO2 [RHEA:25593]
Step 4 of 7: o-succinylbenzoate synthase (EC 4.2.1.113). Genes: menC (MPLG2_0330, A0A2N9JD70)
  (1R,6R)-6-hydroxy-2-succinyl-cyclohexa-2,4-diene-1-carboxylate = 2-succinylbenzoate + H2O [RHEA:10196]
Step 6 of 7: 1,4-dihydroxy-2-naphthoyl-CoA synthase (EC 4.1.3.36). Genes: menB (MPLG2_2847, A0A2N9JK90)
  2-succinylbenzoyl-CoA + H(+) = 1,4-dihydroxy-2-naphthoyl-CoA + H2O [RHEA:26562]

Not placed at a step:
Other members. Genes: MPLG2_1801 (A0A2N9JH48)

Pathway: 1,4-dihydroxy-2-naphthoate biosynthesis (quinol/quinone metabolism) in Micropruina glycogenica.
